# Thyroid cancer - Ursus maritimus (polar bear)
KEGG pathway umr05216
Organism: Ursus maritimus (polar bear) (Eukaryotes > Animals > Mammals > Carnivora)
Genes are placed on KEGG's reference pathway by orthology. The organism may not use every step.
Class: Human Diseases > Cancer: specific types

Thyroid cancer is the most common endocrine malignancy and accounts for the majority of endocrine cancer- related deaths each year. More than 95% of thyroid carcinomas are derived from follicular cells. Their behavior varies from the indolent growing, well-differentiated papillary and follicular carcinomas (PTC and FTC, respectively) to the extremely aggressive undifferentiated carcinoma (UC). Somatic rearrangements of RET and TRK are almost exclusively found in PTC and may be found in early stages. The most distinctive molecular features of FTC are the prominence of aneuploidy and the high prevalence of RAS mutations and PAX8-PPAR{gamma} rearrangements. p53 seems to play a crucial role in the dedifferentiation process of thyroid carcinoma.

Interactions and regulation (reference wiring, genes placed by orthology):
* RET/NCOA4/103667987 [CCDC6] acts indirectly on HRAS group (HRAS, KRAS, NRAS, 103669173 [HRAS]).
* HRAS group activates BRAF.
* BRAF activates MAP2K1/MAP2K2 by phosphorylation.
* MAP2K1/MAP2K2 activates MAPK3/MAPK1 by phosphorylation.
* TPM3 group (TPM3, TPR, TFG, 103668718 [TPM3]) acts indirectly on HRAS group.
* PPARG/PAX8 binds RXRA/RXRB/RXRG.
* TP53 has lost its interaction with CDKN1A, GADD45A group (GADD45A, GADD45B, 103663314 [GADD45], 121100135 [GADD45]), BAX, BAK1, DDB2 and POLK.
* CTNNB1 dissociates from CDH1/103673974 [CDH1].
* CTNNB1 activates TCF7 group (TCF7, TCF7L1, TCF7L2, LEF1).
* TCF7 group induces expression of MYC and CCND1.

Genes:
* BAX (103657107): apoptosis regulator BAX isoform X1 [K02159]
* TCF7L2 (103657263): transcription factor 7-like 2 isoform X1 [K04491]
* MAPK3 (103657827): mitogen-activated protein kinase 3 isoform X1 [K04371; EC 2.7.11.24]
* RXRG (103658229): retinoic acid receptor RXR-gamma isoform X1 [K08526]
* TP53 (103660368): cellular tumor antigen p53 isoform X1 [K04451]
* MYC (103661697): myc proto-oncogene protein isoform X1 [K04377]
* LEF1 (103661728): lymphoid enhancer-binding factor 1 isoform X1 [K04492]
* GADD45A (103663135): growth arrest and DNA damage-inducible protein GADD45 alpha isoform X1 [K04402]
* 103663314: growth arrest and DNA-damage-inducible protein [K04402]
* POLK (103663562): DNA polymerase kappa [K03511; EC 2.7.7.7]
* TCF7 (103663815): transcription factor 7 isoform X1 [K02620]
* KRAS (103665244): GTPase KRas isoform X1 [K07827]
* BAK1 (103665481): bcl-2 homologous antagonist/killer [K14021]
* CDKN1A (103665536): cyclin-dependent kinase inhibitor 1 isoform X1 [K06625]
* RXRB (103665560): retinoic acid receptor RXR-beta isoform X1 [K08525]
* NCOA4 (103667907): nuclear receptor coactivator 4 isoform X1 [K09289]
* 103667987: coiled-coil domain-containing protein 6 [K09288]
* RET (103668071): proto-oncogene tyrosine-protein kinase receptor Ret [K05126; EC 2.7.10.1]
* TPM3 (103668407): tropomyosin alpha-3 chain isoform X1 [K09290]
* 103668718: tropomyosin 3 [K09290]
* BRAF (103669103): serine/threonine-protein kinase B-raf isoform X1 [K04365; EC 2.7.11.1]
* 103669173: LOW QUALITY PROTEIN: GTPase HRas-like [K02833]
* MAPK1 (103669286): mitogen-activated protein kinase 1 [K04371; EC 2.7.11.24]
* TPR (103669375): nucleoprotein TPR isoform X1 [K09291]
* NRAS (103669422): GTPase NRas [K07828]
* PPARG (103669544): peroxisome proliferator-activated receptor gamma isoform X1 [K08530]
* HRAS (103671035): GTPase HRas isoform X3 [K02833]
* CCND1 (103671139): G1/S-specific cyclin-D1 [K04503]
* TCF7L1 (103671448): transcription factor 7-like 1 isoform X1 [K04490]
* PAX8 (103671861): paired box protein Pax-8 [K09293]
* DDB2 (103672315): DNA damage-binding protein 2 isoform X1 [K10140]
* TFG (103673261): protein TFG isoform X1 [K09292]
* CDH1 (103673623): cadherin-1 isoform X1 [K05689]
* 103673974: cadherin 1, type 1, E-cadherin [K05689]
* MAP2K1 (103679064): dual specificity mitogen-activated protein kinase kinase 1 [K04368; EC 2.7.12.2]
* RXRA (103679944): retinoic acid receptor RXR-alpha isoform X1 [K08524]
* CTNNB1 (103680384): catenin beta-1 [K02105]
* GADD45B (103681651): growth arrest and DNA damage-inducible protein GADD45 beta [K04402]
* MAP2K2 (103681834): dual specificity mitogen-activated protein kinase kinase 2 [K04369; EC 2.7.12.2]
* 121100135: growth arrest and DNA-damage-inducible protein [K04402]

Diseases:
* Thyroid cancer (H00032)

Related pathways:
* PPAR signaling pathway; MAPK signaling pathway; p53 signaling pathway; Wnt signaling pathway; Adherens junction
